Organism: Nyssa sinensis. Proteins placed by automatic annotation (unreviewed entries).

Other members. Genes: F0562_027942 (A0A5J5B4Q6), F0562_028206 (A0A5J5B803), F0562_028205 (A0A5J5BBK1), F0562_002927 (A0A5J5BUN0)

Pathway: sucrose metabolism (glycan biosynthesis) in Nyssa sinensis.
